Hexose metabolism in Cetobacterium somerae ATCC BAA-474

Class: Carbohydrate metabolism. Proteins placed by automatic annotation (unreviewed entries).

Member: aldose 1-epimerase (EC 5.1.3.3). Genes: HMPREF0202_00813 (U7VDU1)
  alpha-D-glucose = beta-D-glucose [RHEA:10264]
